MapMan bin: Cellular respiration > oxidative phosphorylation > NADH dehydrogenase complex > non-core modules > alpha subcomplex > component NDUFA1
Species: Cucumis sativus L.
Database: MapMan bin assignment (PLAZA 5.0)
Identifier: 2.4.1.4.1.1
Parent bin: Cellular respiration > oxidative phosphorylation > NADH dehydrogenase complex > non-core modules > alpha subcomplex

Genes assigned to this bin (1):
- CsaV3_4G027390
